Heme A biosynthesis in Pontixanthobacter gangjinensis

Class: Porphyrin-containing compound metabolism. Proteins placed by automatic annotation (unreviewed entries).

Sub-pathway: heme A from heme O
Step 1 of 1: heme a synthase (EC 1.17.99.9). Genes: ctaA (GRI36_02470, A0A6I4SJ36)
  Fe(II)-heme o + 2 A + H2O = Fe(II)-heme a + 2 AH2 [RHEA:63388]
